A KEGG organism pathway
Organism: Candidatus Enterovibrio altilux (Prokaryotes > Bacteria > other Gammaproteobacteria > Enterovibrio)
Genes are placed on KEGG's reference pathway by orthology. The organism may not use every step.

[Reaction sequence 1]
1) Phosphatidate => CDP-diacylglycerol. CTP + Phosphatidate <=> Diphosphate + CDP-diacylglycerol (R01799, EC 2.7.7.41). Catalysed by phosphatidate cytidylyltransferase: BTN50_1509.
2) CDP-diacylglycerol => Phosphatidylserine. CDP-diacylglycerol + L-Serine <=> CMP + Phosphatidylserine (R01800, EC 2.7.8.8). Catalysed by CDP-diacylglycerol---serine O-phosphatidyltransferase: BTN50_1215.
3) Phosphatidylserine => Phosphatidylethanolamine. Phosphatidylserine <=> Phosphatidylethanolamine + CO2 (R02055, EC 4.1.1.65). Catalysed by phosphatidylserine decarboxylase: BTN50_1082.

[Further reactions]
sn-Glycerol 3-phosphate <=> Glycerone phosphate. sn-Glycerol 3-phosphate + NAD+ <=> Glycerone phosphate + NADH + H+ (R00842, EC 1.1.1.94). Catalysed by glycerol-3-phosphate dehydrogenase (NAD(P)+): BTN50_0713.
1-Acyl-sn-glycerol 3-phosphate => Phosphatidate. Phosphatidate + CoA <=> 1-Acyl-sn-glycerol 3-phosphate + Acyl-CoA (R02241, EC 2.3.1.51). Catalysed by 1-acyl-sn-glycerol-3-phosphate acyltransferase: BTN50_0377.
sn-Glycerol 3-phosphate <=> Glycerone phosphate. sn-Glycerol 3-phosphate + NADP+ <=> Glycerone phosphate + NADPH + H+ (R00844, EC 1.1.1.94). Catalysed by glycerol-3-phosphate dehydrogenase (NAD(P)+): BTN50_0713.
sn-Glycerol 3-phosphate <=> Glycerone phosphate. sn-Glycerol 3-phosphate + FAD <=> Glycerone phosphate + FADH2 (R00848, EC 1.1.5.3). Catalysed by glycerol-3-phosphate dehydrogenase: BTN50_1095.
CDP-diacylglycerol => Phosphatidylglycerophosphate. CDP-diacylglycerol + sn-Glycerol 3-phosphate <=> CMP + Phosphatidylglycerophosphate (R01801, EC 2.7.8.5). Catalysed by CDP-diacylglycerol---glycerol-3-phosphate 3-phosphatidyltransferase: BTN50_0323.
Phosphatidylglycerophosphate => Phosphatidylglycerol. Phosphatidylglycerophosphate + H2O <=> Phosphatidylglycerol + Orthophosphate (R02029, EC 3.1.3.27). Catalysed by phosphatidylglycerophosphatase A: BTN50_0155.
Phosphatidylglycerol => Cardiolipin. 2 Phosphatidylglycerol <=> Cardiolipin + Glycerol (R07390, EC 2.7.8.-). Catalysed by cardiolipin synthase A/B: BTN50_1439.

Name of this pathway: Glycerophospholipid metabolism - Candidatus Enterovibrio altilux
KEGG pathway elux00564
Class: Metabolism > Lipid metabolism

[Modules complete in this genome]
Phosphatidylethanolamine (PE) biosynthesis, PA => PS => PE (M00093)
